Organism: Beta vulgaris
Source: MapMan bin assignment (PLAZA 5.0)

Genes assigned to this bin (1):
- EL10Ac5g12630

MapMan bin: Lipid metabolism > phytosterol biosynthesis > phytosterol C4-demethylation complex > methylsterol monooxygenase component SMO1
Identifier: 5.5.2.1
Parent bin: Lipid metabolism > phytosterol biosynthesis > phytosterol C4-demethylation complex
